Organism: Algibacter luteus. Proteins placed by automatic annotation (unreviewed entries).

Sub-pathway: N-formimidoyl-L-glutamate from L-histidine
Step 1 of 3: histidine ammonia-lyase (EC 4.3.1.3). Genes: SAMN05216261_1801 (A0A1M6E5T5)
  L-histidine = trans-urocanate + NH4(+) [RHEA:21232]
Step 2 of 3: urocanate hydratase (EC 4.2.1.49). Genes: SAMN05216261_1800 (A0A1M6E691)
  4-imidazolone-5-propanoate = trans-urocanate + H2O [RHEA:13101]
Step 3 of 3: imidazolonepropionase (EC 3.5.2.7). Genes: hutI (SAMN05216261_0802, A0A1M6BM16)
  4-imidazolone-5-propanoate + H2O = N-formimidoyl-L-glutamate [RHEA:23660]

Pathway: L-histidine degradation into L-glutamate (amino-acid degradation) in Algibacter luteus.
